Calvin cycle in Telmatospirillum siberiense

Class: Carbohydrate biosynthesis. Proteins placed by automatic annotation (unreviewed entries).

Member: fructose-bisphosphate aldolase (EC 4.1.2.13). Genes: CWS72_24410 (A0A2N3PNG4)
  beta-D-fructose 1,6-bisphosphate = D-glyceraldehyde 3-phosphate + dihydroxyacetone phosphate [RHEA:14729]
